Organism: Aphidius gifuensis. Proteins placed by automatic annotation (unreviewed entries).

Member: glycerol-3-phosphate dehydrogenase (NAD(+)) (EC 1.1.1.8). Genes: HCN44_006123 (A0A834Y6C5)
  sn-glycerol 3-phosphate + NAD(+) = dihydroxyacetone phosphate + NADH + H(+) [RHEA:11092]

Pathway: alpha-glycerophosphate cycle (phospholipid metabolism) in Aphidius gifuensis.
